Organism: Fragaria vesca
Source: MapMan bin assignment (PLAZA 5.0)

Genes assigned to this bin (1):
- FvH4_3g10230

MapMan bin: RNA processing > mRNA silencing > miRNA/siRNA methyltransferase (HEN1)
Identifier: 16.9.3
Parent bin: RNA processing > mRNA silencing
